tRNA modification in Rhizobium johnstonii 3841

Genome GCF_000009265.1 (Alphaproteobacteria); 40 of 67 orthologous groups present.

- DusA, tRNA-dihydrouridine synthase (COG0042; EC 1.3.1.91): RL_RS11675 (WP_011651840.1, 338 aa), RL_RS15330 (WP_011652483.1, 333 aa)
  (1) 5,6-dihydrouridine(20) in tRNA + NADP(+) = uridine(20) in tRNA + NADPH + H(+). (2) 5,6-dihydrouridine(20) in tRNA + NAD(+) = uridine(20) in tRNA + NADH + H(+)
- MiaA, tRNA A37 N6-isopentenylltransferase MiaA (COG0324; EC 2.5.1.75): RL_RS16740 (WP_086935557.1, 298 aa)
  adenosine(37) in tRNA + dimethylallyl diphosphate = N(6)-dimethylallyladenosine(37) in tRNA + diphosphate
- MiaB, tRNA A37 methylthiotransferase MiaB (COG0621; EC 2.8.4.3): RL_RS02055 (WP_011650191.1, 473 aa), RL_RS23410 (WP_011653902.1, 424 aa)
  N(6)-dimethylallyladenosine(37) in tRNA + (sulfur carrier)-SH + AH2 + 2 S-adenosyl-L-methionine = 2-methylsulfanyl-N(6)-dimethylallyladenosine(37) in tRNA + (sulfur carrier)-H + 5'-deoxyadenosine + L-methionine + A + S-adenosyl-L-homocysteine + 2 H(+)
- TsaB, tRNA A37 threonylcarbamoyladenosine modification protein TsaB (COG1214): RL_RS02075 (WP_011650193.1, 220 aa)
- TsaC, tRNA A37 threonylcarbamoyladenosine synthetase subunit TsaC/SUA5/YrdC (COG0009; EC 2.7.7.87): RL_RS05000 (WP_011650698.1, 324 aa)
  L-threonine + hydrogencarbonate + ATP = L-threonylcarbamoyladenylate + diphosphate + H2O
- TsaD, tRNA A37 threonylcarbamoyltransferase TsaD (COG0533; EC 2.3.1.234): RL_RS23160 (WP_011653858.1, 365 aa)
  L-threonylcarbamoyladenylate + adenosine(37) in tRNA = N(6)-L-threonylcarbamoyladenosine(37) in tRNA + AMP + H(+)
- TsaE, tRNA A37 threonylcarbamoyladenosine biosynthesis protein TsaE (COG0802): RL_RS00145 (WP_011649857.1, 505 aa)
- TrmB, tRNA G46 N7-methylase TrmB (COG0220; EC 2.1.1.33): RL_RS02020 (WP_011650187.1, 233 aa)
  guanosine(46) in tRNA + S-adenosyl-L-methionine = N(7)-methylguanosine(46) in tRNA + S-adenosyl-L-homocysteine
- TrmD, tRNA G37 N-methylase TrmD (COG0336; EC 2.1.1.228): RL_RS23445 (WP_011653907.1, 244 aa)
  guanosine(37) in tRNA + S-adenosyl-L-methionine = N(1)-methylguanosine(37) in tRNA + S-adenosyl-L-homocysteine + H(+)
- MnmA, tRNA U34 2-thiouridine synthase MnmA/TrmU, contains the PP-loop ATPase domain (COG0482; EC 2.8.1.13): RL_RS20415 (WP_028742186.1, 399 aa)
  S-sulfanyl-L-cysteinyl-[protein] + uridine(34) in tRNA + AH2 + ATP = 2-thiouridine(34) in tRNA + L-cysteinyl-[protein] + A + AMP + diphosphate + H(+)
- MnmC, tRNA U34 5-methylaminomethyl-2-thiouridine-forming methyltransferase MnmC (COG4121; EC 2.1.1.61): RL_RS18495 (WP_011653060.1, 252 aa)
  5-aminomethyl-2-thiouridine(34) in tRNA + S-adenosyl-L-methionine = 5-methylaminomethyl-2-thiouridine(34) in tRNA + S-adenosyl-L-homocysteine + H(+)
- MnmE, tRNA U34 5-carboxymethylaminomethyl modifying GTPase MnmE/TrmE (COG0486): RL_RS24380 (WP_011654068.1, 439 aa)
- MnmG, tRNA U34 5-carboxymethylaminomethyl modifying enzyme MnmG/GidA (COG0445): RL_RS24375 (WP_011654067.1, 625 aa)
- PcnB, tRNA nucleotidyltransferase/poly(A) polymerase (COG0617; EC 2.7.7.72): RL_RS18005 (WP_011652972.1, 417 aa)
  a tRNA precursor + 2 CTP + ATP = a tRNA with a 3' CCA end + 3 diphosphate
- QueA, S-adenosylmethionine:tRNA-ribosyltransferase-isomerase (queuine synthetase) (COG0809; EC 2.4.99.17): RL_RS12410 (WP_011651973.1, 361 aa)
  7-aminomethyl-7-carbaguanosine(34) in tRNA + S-adenosyl-L-methionine = epoxyqueuosine(34) in tRNA + adenine + L-methionine + 2 H(+)
- QueC, 7-cyano-7-deazaguanine synthase (queuosine biosynthesis) (COG0603; EC 6.3.4.20): RL_RS21925 (WP_011653649.1, 236 aa)
  7-carboxy-7-carbaguanine + NH4(+) + 2 ATP = 7-cyano-7-carbaguanine + 2 AMP + 2 diphosphate + 2 H(+)
- QueD, 6-pyruvoyl-tetrahydropterin synthase (COG0720; EC 4.1.2.50): RL_RS21930 (WP_026238688.1, 118 aa)
  7,8-dihydroneopterin 3'-triphosphate + H2O = 6-carboxy-5,6,7,8-tetrahydropterin + triphosphate + acetaldehyde + 2 H(+)
- QueE, 7-carboxy-7-deazaguanine synthase NrdG/QueE (COG0602; EC:4.3.99.3): RL_RS21935 (WP_011653651.1, 247 aa)
  6-carboxy-5,6,7,8-tetrahydropterin + H(+) = 7-carboxy-7-carbaguanine + NH4(+)
- QueFC, NADPH-dependent 7-cyano-7-deazaguanine reductase QueF, C-terminal domain (COG0780; EC 1.7.1.13): RL_RS18110 (WP_003541825.1, 154 aa)
  7-aminomethyl-7-carbaguanine + 2 NADP(+) = 7-cyano-7-carbaguanine + 2 NADPH + 3 H(+)
- QueG, Epoxyqueuosine reductase QueG (queuosine biosynthesis) (COG1600; EC 1.17.99.6): RL_RS01700 (WP_011650130.1, 385 aa)
  epoxyqueuosine(34) in tRNA + AH2 = queuosine(34) in tRNA + A + H2O
- SpoU, tRNA G18 (ribose-2'-O)-methylase SpoU (COG0566; EC 2.1.1.34): RL_RS02145 (WP_028740529.1, 286 aa), RL_RS09145 (WP_011651415.1, 296 aa), RL_RS19405 (WP_041936436.1, 274 aa)
  guanosine(18) in tRNA + S-adenosyl-L-methionine = 2'-O-methylguanosine(18) in tRNA + S-adenosyl-L-homocysteine + H(+)
- TadA, tRNA(Arg) A34 adenosine deaminase TadA (COG0590; EC 3.5.4.33): RL_RS02730 (WP_011650312.1, 156 aa), RL_RS04660 (WP_041936180.1, 145 aa), RL_RS11830 (WP_011651869.1, 195 aa)
  adenosine(34) in tRNA + H2O + H(+) = inosine(34) in tRNA + NH4(+)
- RluF, tRNA(Tyr)-35 pseudouridylate synthase RluF (COG1187): RL_RS04665 (WP_011650635.1, 701 aa), RL_RS19975 (WP_011653304.1, 268 aa)
- Tgt, Queuine/archaeosine tRNA-ribosyltransferase (COG0343; EC 2.4.2.29): RL_RS12415 (WP_011651974.1, 376 aa)
  7-aminomethyl-7-carbaguanine + guanosine(34) in tRNA = 7-aminomethyl-7-carbaguanosine(34) in tRNA + guanine
- TilS, tRNA(Ile)-lysidine synthase TilS/MesJ or tRNA-C32 2-thiocytidine synthase TtcA (COG0037; EC 6.3.4.19;EC 2.8.1.-): RL_RS04280 (WP_011650566.1, 386 aa), RL_RS13540 (WP_011652166.1, 289 aa), RL_RS20460 (WP_011653399.1, 485 aa)
  cytidine(34) in tRNA(Ile2) + L-lysine + ATP = lysidine(34) in tRNA(Ile2) + AMP + diphosphate + H(+)
- TmcA, tRNA(Met) C34 N-acetyltransferase TmcA (COG1444; EC 2.3.1.193): RL_RS15305 (WP_011652479.1, 128 aa)
  cytidine(34) in elongator tRNA(Met) + acetyl-CoA + ATP + H2O = N(4)-acetylcytidine(34) in elongator tRNA(Met) + ADP + phosphate + CoA + H(+)
- Trm4, tRNA-C34 or C48 C5-methylase Trm4/Trm9 (COG0144; EC:2.1.1.229;EC 2.1.1.-): RL_RS01685 (WP_011650127.1, 429 aa), RL_RS24305 (WP_028742683.1, 462 aa)
  5-(carboxymethyl)uridine(34) in tRNA + S-adenosyl-L-methionine = 5-(2-methoxy-2-oxoethyl)uridine(34) in tRNA + S-adenosyl-L-homocysteine
- Trm7, tRNA-C32/G34 (ribose-2'-O)-methylase Trm7 (COG0293; EC 2.1.1.205): RL_RS04410 (WP_003545710.1, 239 aa)
  cytidine(32)/guanosine(34) in tRNA + 2 S-adenosyl-L-methionine = 2'-O-methylcytidine(32)/2'-O-methylguanosine(34) in tRNA + 2 S-adenosyl-L-homocysteine + 2 H(+)
- TrmA, tRNA/tmRNA/rRNA uracil-C5-methylase, TrmA/RlmC/RlmD family (COG2265; EC 2.1.1.35;EC 2.1.1.189;EC 2.1.1.190): RL_RS05045 (WP_011650707.1, 416 aa)
  uridine(54) in tRNA + S-adenosyl-L-methionine = 5-methyluridine(54) in tRNA + S-adenosyl-L-homocysteine + H(+); uridine(747) in 23S rRNA + S-adenosyl-L-methionine = 5-methyluridine(747) in 23S rRNA + S-adenosyl-L-homocysteine + H(+); uridine(1939) in 23S rRNA + S-adenosyl-L-methionine = 5-methyluridine(1939) in 23S rRNA + S-adenosyl-L-homocysteine + H(+)
- TrmFO, Folate-dependent tRNA-U54 methylase TrmFO/GidA (COG1206; EC 2.1.1.74): RL_RS10685 (WP_011651667.1, 477 aa)
  (1) uridine(54) in tRNA + (6R)-5,10-methylene-5,6,7,8-tetrahydrofolate + NADH + H(+) = 5-methyluridine(54) in tRNA + (6S)-5,6,7,8-tetrahydrofolate + NAD(+). (2) uridine(54) in tRNA + (6R)-5,10-methylene-5,6,7,8-tetrahydrofolate + NADPH + H(+) = 5-methyluridine(54) in tRNA + (6S)-5,6,7,8-tetrahydrofolate + NADP(+)
- TrmJ, tRNA-C32,U32 (ribose-2'-O)-methylase TrmJ or a related methyltransferase (COG0565; EC 2.1.1.200): RL_RS13570 (WP_011652171.1, 276 aa)
  (1) cytidine(32) in tRNA + S-adenosyl-L-methionine = 2'-O-methylcytidine(32) in tRNA + S-adenosyl-L-homocysteine + H(+). (2) uridine(32) in tRNA + S-adenosyl-L-methionine = 2'-O-methyluridine(32) in tRNA + S-adenosyl-L-homocysteine + H(+)
- Dcm, tRNA-C38 C5-methylase DNMT2/TRDMT1 (COG0270; EC 2.1.1.204): RL_RS10050 (WP_041936273.1, 669 aa)
  cytidine(38) in tRNA + S-adenosyl-L-methionine = 5-methylcytidine(38) in tRNA + S-adenosyl-L-homocysteine + H(+)
- CmoB, tRNA-U34 carboxymethyltransferase CmoB (COG0500; EC 2.5.1.-): RL_RS35610 (WP_011649303.1, 345 aa)
- CmoM, tRNA-U34 5-carboxymethoxyuridine methylase CmoM (COG2227; EC:2.1.1.-): RL_RS01285 (WP_011650053.1, 411 aa), RL_RS02450 (WP_011650257.1, 232 aa), RL_RS04205 (WP_017993004.1, 365 aa), RL_RS08560 (WP_003547253.1, 210 aa), RL_RS22105 (WP_011653680.1, 248 aa), RL_RS36750 (WP_086935641.1, 202 aa)
- TapT, tRNA-U47 aminocarboxypropyltransferase TapT (COG1187; EC:2.5.1.25): RL_RS04665 (WP_011650635.1, 701 aa), RL_RS19975 (WP_011653304.1, 268 aa)
  a uridine in tRNA + S-adenosyl-L-methionine = a 3-[(3S)-3-amino-3-carboxypropyl]uridine in tRNA + S-methyl-5'-thioadenosine + H(+)
- TrmL, tRNA(Leu) C34 or U34 (ribose-2'-O)-methylase TrmL, contains SPOUT domain (COG0219; EC 2.1.1.207): RL_RS17975 (WP_011652968.1, 153 aa)
  (1) cytidine(34) in tRNA + S-adenosyl-L-methionine = 2'-O-methylcytidine(34) in tRNA + S-adenosyl-L-homocysteine + H(+). (2) 5-carboxymethylaminomethyluridine(34) in tRNA(Leu) + S-adenosyl-L-methionine = 5-carboxymethylaminomethyl-2'-O-methyluridine(34) in tRNA(Leu) + S-adenosyl-L-homocysteine + H(+)
- TrmN6, tRNA1(Val) A37 N6-methylase TrmN6 (COG4123; EC 2.1.1.223): RL_RS04895 (WP_011650679.1, 256 aa)
  adenosine(37) in tRNA1(Val) + S-adenosyl-L-methionine = N(6)-methyladenosine(37) in tRNA1(Val) + S-adenosyl-L-homocysteine + H(+)
- TrmR, tRNA 5-hydroxyU34 O-methylase TrmR/YrrM (COG4122; EC 2.1.1.-): RL_RS15080 (WP_028741096.1, 203 aa), RL_RS15410 (WP_011652498.1, 217 aa)
- TruA, tRNA-U38,U39,U40 pseudouridine synthase TruA (COG0101; EC 5.4.99.12): RL_RS02260 (WP_011650224.1, 272 aa)
  uridine(38/39/40) in tRNA = pseudouridine(38/39/40) in tRNA
- TruB, tRNA-U55 pseudouridine synthase TruB (COG0130; EC 5.4.99.25): RL_RS00660 (WP_011649945.1, 310 aa)
  uridine(55) in tRNA = pseudouridine(55) in tRNA
Not found in this genome: MiaE (COG4445), TcdA (COG1179), Bud32 (COG3642), Pcc1 (COG2892), Trm11 (COG1041), CCA1 (COG1746), Cgi121 (COG1617), Gcd14 (COG2519), Pus10 (COG1258), SEN2 (COG1676), SelU (COG2603), Tan1 (COG1818), Thg1 (COG4021), TiaS (COG1571), TmcAL (COG1323), Trl1 (COG5324), Trm5 (COG2520), TrmK (COG2384), TrmO (COG1720), TrmY (COG1901), Trm1 (COG1867), Trm10 (COG2419), Trm14 (COG0116), TruD (COG0585), Tyw1 (COG0731), Tyw3 (COG1590),  (COG2117)
